Protoporphyrin-IX biosynthesis in Metarhizium guizhouense ARSEF 977

Class: Porphyrin-containing compound metabolism. Proteins placed by automatic annotation (unreviewed entries).

Sub-pathway: 5-aminolevulinate from glycine
Step 1 of 1: 5-aminolevulinate synthase (EC 2.3.1.37). Genes: MGU_01901 (A0A0B4HFD5)
  succinyl-CoA + glycine + H(+) = 5-aminolevulinate + CO2 + CoA [RHEA:12921]

Sub-pathway: coproporphyrinogen-III from 5-aminolevulinate
Step 1 of 4: porphobilinogen synthase (EC 4.2.1.24). Genes: MGU_05603 (A0A0B4GWQ5)
  2 5-aminolevulinate = porphobilinogen + 2 H2O + H(+) [RHEA:24064]
Step 2 of 4: hydroxymethylbilane synthase (EC 2.5.1.61). Genes: MGU_08658 (A0A0B4GWR3)
  4 porphobilinogen + H2O = hydroxymethylbilane + 4 NH4(+) [RHEA:13185]
Step 4 of 4: uroporphyrinogen decarboxylase (EC 4.1.1.37). Genes: MGU_06494 (A0A0B4H2T9)
  uroporphyrinogen III + 4 H(+) = coproporphyrinogen III + 4 CO2 [RHEA:19865]
  uroporphyrinogen I + 4 H(+) = coproporphyrinogen I + 4 CO2 [RHEA:31239]

Sub-pathway: protoporphyrin-IX from protoporphyrinogen-IX
Step 1 of 1: protoporphyrinogen oxidase (EC 1.3.3.4). Genes: MGU_11045 (A0A0B4GGN3)
  protoporphyrinogen IX + 3 O2 = protoporphyrin IX + 3 H2O2 [RHEA:25576]

Not placed at a step:
Other members. Genes: MGU_04123 (A0A0B4GNH4), MGU_00111 (A0A0B4HJQ4)
